Pathway: Mannose type O-glycan biosynthesis - Mycolicibacterium poriferae
KEGG pathway mpof00515
Organism: Mycolicibacterium poriferae (Prokaryotes > Bacteria > Actinomycetota > Mycolicibacterium)
The steps and any description are KEGG's general ones. This genome's genes are matched to them by orthology.
Class: Metabolism > Glycan biosynthesis and metabolism

Reactions
Dolichyl phosphate D-mannose + [Protein]-L-serine => (Man)1 (Ser/Thr)1. Dolichyl phosphate D-mannose + [Protein]-L-serine <=> Dolichyl phosphate + G13027 (R07620, EC 2.4.1.109). Catalysed by dolichyl-phosphate-mannose-protein mannosyltransferase: MPOR_49470.
